Organism: Actinacidiphila reveromycinica. Proteins placed by automatic annotation (unreviewed entries).

Sub-pathway: L-kynurenine from L-tryptophan
Step 1 of 2: tryptophan 2,3-dioxygenase (EC 1.13.11.11). Genes: kynA (RVR_5583, A0A7U3VPX1)
  L-tryptophan + O2 = N-formyl-L-kynurenine [RHEA:24536]

Pathway: L-tryptophan degradation via kynurenine pathway (amino-acid degradation) in Actinacidiphila reveromycinica.
